# RNA processing > RNA modification > tRNA methylation > TRM9-TRM112 tRNA uridine-methyltransferase complex

Organism: Miscanthus sinensis
Source: MapMan bin assignment (PLAZA 5.0)

RNA processing > RNA modification > tRNA methylation > TRM9-TRM112 tRNA uridine-methyltransferase complex > component TRM9 (2):
- Misin07G478000
- MisinT272100

RNA processing > RNA modification > tRNA methylation > TRM9-TRM112 tRNA uridine-methyltransferase complex > component TRM112 (2):
Misin04G361900, Misin03G337600

Identifier: 16.5.7.4
Parent bin: RNA processing > RNA modification > tRNA methylation
Child terms with annotated genes: RNA processing > RNA modification > tRNA methylation > TRM9-TRM112 tRNA uridine-methyltransferase complex > component TRM9 (2); RNA processing > RNA modification > tRNA methylation > TRM9-TRM112 tRNA uridine-methyltransferase complex > component TRM112 (2)
